Cell cycle organisation > germline development > embryogenesis
Ananas comosus, MapMan bin assignment (PLAZA 5.0)

Identifier: 13.7.4
Parent bin: Cell cycle organisation > germline development
Child terms with annotated genes: Cell cycle organisation > germline development > embryogenesis > regulatory factor (GEX1) (1); Cell cycle organisation > germline development > embryogenesis > regulatory factor (GEX3) (1); Cell cycle organisation > germline development > embryogenesis > regulatory factor (GCD1) (1); Cell cycle organisation > germline development > embryogenesis > E3 ubiquitin protein ligase (RHF) (2)

Cell cycle organisation > germline development > embryogenesis > regulatory factor (GEX1) (1):
Aco019017

Cell cycle organisation > germline development > embryogenesis > regulatory factor (GEX3) (1):
- LOC109722160 (protein GAMETE EXPRESSED 3)

Cell cycle organisation > germline development > embryogenesis > regulatory factor (GCD1) (1):
- Aco018460

Cell cycle organisation > germline development > embryogenesis > E3 ubiquitin protein ligase (RHF) (2):
Aco002200 LOC109712941
